EMBL GEMs Rhodobacter sphaeroides 2 4 1 2 4 1 ATCC BAA 808: NAD Metabolism
Organism: Rhodobacter sphaeroides 2 4 1 2 4 1 ATCC BAA 808
5 reactions and 4 genes.
The model file names no subsystems; reactions are grouped by the subsystem or pathway that their identifiers have in BiGG, VMH, KEGG or MetaCyc, so a group may be only a fragment of its pathway.

1. Nicotinate-mononucleotide adenylyltransferase (NADS2), EC 6.3.5.1
   ATP + Deamino-NAD+ + L-Glutamine + H2O -> AMP + L-Glutamate + H+ + NAD+ + Diphosphate  (cytosol)
   Genes: YP_351871.1 or YP_352389.1

2. Nicotinamide ribonucleotide phosphohydrolase (NMNHYD), EC 3.1.3.5
   H2O + NMN -> Phosphate + N Ribosylnicotinamide C11H15N2O5  (cytosol)
   Genes: YP_354051.1

3. Purine nucleoside phosphorylase (PNP), EC 2.4.2.1
   Phosphate + N Ribosylnicotinamide C11H15N2O5 <-> H+ + Nicotinamide + Alpha-D-Ribose 1-phosphate  (cytosol)
   Genes: YP_352263.1

4. Nucleotide phosphatase (NP1), EC 2.4.2.1
   H+ + Nicotinate + Alpha-D-Ribose 1-phosphate -> Phosphate + Nicotinate D-ribonucleoside  (cytosol)

5. Nicotinate D-ribonucleotide synthase (ATP) (NICRNS), EC 2.7.1.173
   ATP + Nicotinate D-ribonucleoside -> ADP + H+ + Nicotinate D-ribonucleotide  (cytosol)
   Genes: YP_354051.1

Genes: YP_351871.1, YP_352389.1, YP_354051.1, YP_352263.1